EMBL GEMs Paenibacillus durus DSM 1735: Fatty Acid Degradation
Organism: Paenibacillus durus DSM 1735
3 reactions and 2 genes.
The model file names no subsystems; reactions are grouped by the subsystem or pathway that their identifiers have in BiGG, VMH, KEGG or MetaCyc, so a group may be only a fragment of its pathway.

reaction | equation | compartment | EC | gene rule | PMID
Acyl-CoA dehydrogenase (butanoyl-CoA) | Crotonoyl-CoA + H+ + NADH -> Butanoyl-CoA + NAD+ | cytosol | 1.3.99.2 | WP_052410454.1 | -
Acyl-CoA dehydrogenase (hexanoyl-CoA) | H+ + Trans-Hex-2-enoyl-CoA + NADH -> Hexanoyl-CoA (n-C6:0CoA) + NAD+ | cytosol | 1.3.1.44 | WP_052410454.1 | -
Fatty acid  CoA ligase  tetradecanoate | ATP + CoA + Tetradecanoate (n-C14:0) -> AMP + Diphosphate + Tetradecanoyl-CoA (n-C14:0CoA) | cytosol | - | WP_042208829.1 | -

Genes: WP_052410454.1, WP_042208829.1